CDP-diacylglycerol biosynthesis in Olpidium bornovanus

Class: Phospholipid metabolism. Proteins placed by automatic annotation (unreviewed entries).

Sub-pathway: CDP-diacylglycerol from sn-glycerol 3-phosphate
Step 3 of 3: phosphatidate cytidylyltransferase (EC 2.7.7.41). Genes: BJ554DRAFT_859 (A0A8H8DHU3)
  a 1,2-diacyl-sn-glycero-3-phosphate + CTP + H(+) = a CDP-1,2-diacyl-sn-glycerol + diphosphate [RHEA:16229]

Not placed at a step:
Other members. Genes: BJ554DRAFT_4692 (A0A8H7ZMQ5)
